Isopentenyl diphosphate biosynthesis via DXP pathway in Staphylococcus pseudintermedius

Class: Isoprenoid biosynthesis. Proteins placed by automatic annotation (unreviewed entries).

Sub-pathway: isopentenyl diphosphate from 1-deoxy-D-xylulose 5-phosphate
Step 1 of 6: 1-deoxy-D-xylulose-5-phosphate reductoisomerase (EC 1.1.1.267). Genes: dxr (EGV54_04550, A0A3D8YNC5)
  2-C-methyl-D-erythritol 4-phosphate + NADP(+) = 1-deoxy-D-xylulose 5-phosphate + NADPH + H(+) [RHEA:13717]
Step 2 of 6: 2-C-methyl-D-erythritol 4-phosphate cytidylyltransferase (EC 2.7.7.60). Genes: ispD (EGV54_09165, A0A8H9BVM7)
  2-C-methyl-D-erythritol 4-phosphate + CTP + H(+) = 4-CDP-2-C-methyl-D-erythritol + diphosphate [RHEA:13429]
Step 4 of 6: 2-C-methyl-D-erythritol 2,4-cyclodiphosphate synthase (EC 4.6.1.12). Genes: ispF (EGV54_09160, A0A3D8YNY4)
  4-CDP-2-C-methyl-D-erythritol 2-phosphate = 2-C-methyl-D-erythritol 2,4-cyclic diphosphate + CMP [RHEA:23864]
Step 5 of 6: (E)-4-hydroxy-3-methylbut-2-enyl-diphosphate synthase (flavodoxin) (EC 1.17.7.3). Genes: ispG (EGV54_01530, A0A2A4EKH3)
  (2E)-4-hydroxy-3-methylbut-2-enyl diphosphate + oxidized [flavodoxin] + H2O + 2 H(+) = 2-C-methyl-D-erythritol 2,4-cyclic diphosphate + reduced [flavodoxin] [RHEA:43604]
Step 6 of 6: 4-hydroxy-3-methylbut-2-enyl diphosphate reductase (EC 1.17.7.4). Genes: ispH (EGV54_01560, A0A317YRF1)
  dimethylallyl diphosphate + 2 oxidized [2Fe-2S]-[ferredoxin] + H2O = (2E)-4-hydroxy-3-methylbut-2-enyl diphosphate + 2 reduced [2Fe-2S]-[ferredoxin] + 2 H(+) [RHEA:24825]
  isopentenyl diphosphate + 2 oxidized [2Fe-2S]-[ferredoxin] + H2O = (2E)-4-hydroxy-3-methylbut-2-enyl diphosphate + 2 reduced [2Fe-2S]-[ferredoxin] + 2 H(+) [RHEA:24488]
